Cholesterol biosynthesis in Chelonoidis abingdonii

Class: Steroid biosynthesis. Proteins placed by automatic annotation (unreviewed entries).

Member: Delta(14)-sterol reductase (EC 1.3.1.70). Genes: TM7SF2 (A0A8C0G7X6)
  4,4-dimethyl-5alpha-cholesta-8,24-dien-3beta-ol + NADP(+) = 4,4-dimethyl-5alpha-cholesta-8,14,24-trien-3beta-ol + NADPH + H(+) [RHEA:18561]
  4,4-dimethyl-8,14-cholestadien-3beta-ol + NADPH + H(+) = 4,4-dimethyl-5alpha-cholest-8-en-3beta-ol + NADP(+) [RHEA:46812]
  5alpha-cholest-8,14-dien-3beta-ol + NADPH + H(+) = 5alpha-cholest-8-en-3beta-ol + NADP(+) [RHEA:46456]
Member: diphosphomevalonate decarboxylase (EC 4.1.1.33). Genes: MVD (A0A8C0G7I2)
  (R)-5-diphosphomevalonate + ATP = isopentenyl diphosphate + ADP + CO2 + phosphate [RHEA:23732]
Member: 7-dehydrocholesterol reductase (EC 1.3.1.21). Genes: DHCR7 (A0A8C0GLA1)
  cholesterol + NADP(+) = 7-dehydrocholesterol + NADPH + H(+) [RHEA:23984]
  7-dehydrodesmosterol + NADPH + H(+) = desmosterol + NADP(+) [RHEA:46740]
Member: Delta(14)-sterol reductase (EC 1.3.1.70). Genes: LBR (A0A8C0GEV7)
  5alpha-cholest-8,14-dien-3beta-ol + NADPH + H(+) = 5alpha-cholest-8-en-3beta-ol + NADP(+) [RHEA:46456]
  4,4-dimethyl-8,14-cholestadien-3beta-ol + NADPH + H(+) = 4,4-dimethyl-5alpha-cholest-8-en-3beta-ol + NADP(+) [RHEA:46812]
  4,4-dimethyl-5alpha-cholesta-8,24-dien-3beta-ol + NADP(+) = 4,4-dimethyl-5alpha-cholesta-8,14,24-trien-3beta-ol + NADPH + H(+) [RHEA:18561]
